L-homoserine biosynthesis

Organism: Cucumis sativus
Source: CucumberCyc enzyme list, placed on PMN pathways by enzyme name (computationally predicted pathway/genome database)

Reaction steps:
1. L-aspartate + ATP => L-aspartyl-4-phosphate + ADP (EC 2.7.2.4; ASPARTATEKIN-RXN)
   enzyme: aspartate kinase, encoded by Cucsa.317690, Cucsa.237260
2. L-aspartyl-4-phosphate + NADPH + H+ <=> L-aspartate 4-semialdehyde + phosphate + NADP+ (EC 1.2.1.11; ASPARTATE-SEMIALDEHYDE-DEHYDROGENASE-RXN)
   enzyme: aspartate-semialdehyde dehydrogenase, encoded by Cucsa.392820
3. L-aspartate 4-semialdehyde + NAD(P)H + H+ => L-homoserine + NAD(P)+ (EC 1.1.1.3; HOMOSERDEHYDROG-RXN)
   enzyme: homoserine dehydrogenase, encoded by Cucsa.237260, Cucsa.142670

Genes (4): Cucsa.317690, Cucsa.237260, Cucsa.392820, Cucsa.142670

Identifier: HOMOSERSYN-PWY
Pathway class: Other Amino Acid Biosynthesis
Part of: superpathway of L-threonine biosynthesis; superpathway of L-isoleucine biosynthesis I; superpathway of L-lysine, L-threonine and L-methionine biosynthesis II
Linked pathways: L-homoserine -> L-methionine biosynthesis I -> L-threonine biosynthesis; L-homoserine -> L-threonine biosynthesis -> L-methionine biosynthesis I; L-aspartate -> L-aspartate biosynthesis
Evidence in the reference record: experimental

Summary (from the reference record of this pathway):
General Background: The amino-acid L-aspartate is central to the synthesis of several other amino-acids (see superpathway of lysine, threonine and methionine biosynthesis II), amongst those are L-threonine and L-methionine. Both of these compounds are synthesized from L-homoserine via O-phospho-L-homoserine. The pathway presented here shows the conversion of L-aspartate into O-phospho-L-homoserine. Although this pathway is composed of three catalytic steps, in bacteria and plant, the first (EC 2.7.2.4) and third (EC 1.1.1.3) of these steps are catalyzed by a multifunctional enzyme [PMID 16216875].
